Coenzyme metabolism > phylloquinone biosynthesis > salvage phytyl-diphosphate biosynthesis
Helianthus annuus, MapMan bin assignment (PLAZA 5.0)

Identifier: 7.14.1
Parent bin: Coenzyme metabolism > phylloquinone biosynthesis
Child terms with annotated genes: Coenzyme metabolism > phylloquinone biosynthesis > salvage phytyl-diphosphate biosynthesis > phytyl-phosphate kinase (VTE6) (2)

Coenzyme metabolism > phylloquinone biosynthesis > salvage phytyl-diphosphate biosynthesis > phytyl-phosphate kinase (VTE6) (2):
HanXRQChr13g0389711, HanXRQChr14g0439361
